Organism: Elachura formosa. Proteins placed by automatic annotation (unreviewed entries).

Sub-pathway: dUMP from dCTP (dUTP route)
Step 2 of 2: dUTP diphosphatase (EC 3.6.1.23). Genes: Dut (ELAFOR_R04317, A0A851TSP7), ELAFOR_R14820 (A0A851UX26)
  dUTP + H2O = dUMP + diphosphate + H(+) [RHEA:10248]

Pathway: dUMP biosynthesis (pyrimidine metabolism) in Elachura formosa.
